Murein Biosynthesis in Weeksella virosa DSM 16922
Subsystem of EMBL GEMs Weeksella virosa DSM 16922, a genome-scale metabolic model of Weeksella virosa DSM 16922. It holds 3 reactions and 4 genes.
The model file names no subsystems; reactions are grouped by the subsystem or pathway that their identifiers have in BiGG, VMH, KEGG or MetaCyc, so a group may be only a fragment of its pathway.

- 2 Undecaprenyl-diphospho-N-acetylmuramoyl-(N-acetylglucosamine)-L-ala-D-glu-meso-2,6-diaminopimeloyl-D-ala-D-ala [cytosol] => 2 H+ [cytosol] + 2 Undecaprenyl diphosphate [cytosol] + Two linked disacharide pentapeptide murein units (uncrosslinked, middle of chain) [periplasm]. Murein polymerizing transglycosylase, encoded by WP_013597795.1 or WP_013597990.1 or WP_013598614.1.
- Two linked disacharide pentapeptide murein units (uncrosslinked, middle of chain) => D-Alanyl-D-alanine + Two disacharide linked murein units, pentapeptide corsslinked tripeptide (A2pm->A2pm) (middle of chain) in the periplasm. Murein crosslinking transpeptidase 1B:(A2pm->A2pm) (periplasm), encoded by WP_013598550.1.
- H2O + Two disacharide linked murein units, pentapeptide corsslinked tripeptide (A2pm->A2pm) (middle of chain) => D-Alanyl-D-alanine + Two disacharide linked murein units, tripeptide crosslinked tripeptide (A2pm->A2pm) (middle of chain) in the periplasm. Murein L,D-carboxypeptidase (murein5px3p) (periplasm) (EC 3.4.17.13), no gene assigned.

Genes: WP_013598550.1, WP_013597795.1, WP_013597990.1, WP_013598614.1